Other Amino Acid Metabolism in Jannaschia donghaensis CECT 7802
Subsystem of EMBL GEMs Jannaschia donghaensis CECT 7802, a genome-scale metabolic model of Jannaschia donghaensis CECT 7802. It holds 3 reactions and 5 genes.
The model file names no subsystems; reactions are grouped by the subsystem or pathway that their identifiers have in BiGG, VMH, KEGG or MetaCyc, so a group may be only a fragment of its pathway.

1. Choline dehydrogenase, EC 1.1.1.1
   Choline + Nicotinamide adenine dinucleotide -> Betaine aldehyde + H+ + Nicotinamide adenine dinucleotide - reduced  (cytosol)
   Genes: WP_055083507.1

2. D amino acid oxidase, EC 1.4.3.3
   D-Alanine + H2O + O2 -> Hydrogen peroxide + Ammonium + Pyruvate  (cytosol)
   Genes: WP_055084900.1

3. G glutamyltransferase, EC 2.3.2.2
   L-Alanine + Reduced glutathione -> Cys-Gly + 5 L Glutamyl L alanine  (cytosol)
   Genes: WP_055081690.1 or (WP_055084205.1 and WP_055084787.1)